Helicobacter pylori G-Mx-2003-108

Carbohydrate-active enzymes of this genome, by CAZy family (locus or protein name [GenBank protein]).
Taxonomy ID: 210
Lineage: cellular organisms; Bacteria; Pseudomonadati; Campylobacterota; Epsilonproteobacteria; Campylobacterales; Helicobacteraceae; Helicobacter
Glycoside Hydrolases (GH) in 3 proteins; GlycosylTransferases (GT) in 27 proteins; Carbohydrate Esterases (CE) in 1 proteins; Carbohydrate-Binding Modules (CBM) in 1 proteins

GH23 (1): D2C73_05170 [QEF42283.1]
GH23+CBM50 (1): D2C73_00365 [QEF41466.1]
GH33 (1): D2C73_05495 [QEF42343.1]
GT2 (1): D2C73_07835 [QEF42762.1]
GT4 (1): D2C73_03420 [QEF41992.1]
GT8 (6): D2C73_03045 [QEF41927.1]; D2C73_07550 [QEF42707.1]; D2C73_07300 (fragment) [QEF42668.1]; D2C73_03040 [QEF41926.1]; D2C73_01415 [QEF41646.1]; D2C73_03975 [QEF42843.1]
GT9 (4): D2C73_02060 [QEF41757.1]; D2C73_02575 (WaaF) [QEF41846.1]; D2C73_06940 (WaaC) [QEF42604.1]; D2C73_06030 [QEF42442.1]
GT10 (2): D2C73_03200 (fragment) [QEF41954.1]; D2C73_05140 [QEF42278.1]
GT11 (2): D2C73_07875 (fragment) [QEF42770.1]; D2C73_07880 (fragment) [QEF42771.1]
GT19 (1): D2C73_04080 [QEF42094.1]
GT25 (3): D2C73_05300 [QEF42306.1]; D2C73_04270 [QEF42130.1]; D2C73_04380 [QEF42151.1]
GT28 (1): D2C73_02770 (MurG) [QEF41880.1]
GT30 (1): D2C73_03605 [QEF42018.1]
GT51 (1): D2C73_05405 [QEF42326.1]
GT119 (2): D2C73_04700 [QEF42849.1]; D2C73_00425 [QEF41476.1]
GT121 (1): D2C73_06285 [QEF42485.1]
GTnc (1): D2C73_06685 [QEF42557.1]
CE11 (1): D2C73_06350 (LpxC) [QEF42498.1]